Pathway: Integrated stress response (ISR) signaling pathway - Mycobacterium senriense
KEGG pathway mser04156
Organism: Mycobacterium senriense (Prokaryotes > Bacteria > Actinomycetota > Mycobacterium)
Derived from the reference map by orthology, which does not show that the pathway is active here.
Only part of this genome's gene assignments is listed here.
Class: Cellular Processes > Cell growth and death

Genes:
* dnaK (MTY59_10290): molecular chaperone DnaK [K04043]
* dnaK2 (MTY59_45410): molecular chaperone DnaK [K04043]
* groL1 (MTY59_05910): chaperonin GroEL [K04077; EC 5.6.1.7]
* groL (MTY59_09320): chaperonin GroEL [K04077; EC 5.6.1.7]
* htpG (MTY59_36880): molecular chaperone HtpG [K04079]
